Organism: Gallus gallus

Receptors in cell-cell communication lists:
- IL15RA: listed by ConnectomeDB2025; inferred from the human pair; PMID 15265897
- IL2RB: listed by ConnectomeDB2025; inferred from the human pair; PMID 8026467
- IL2RG: listed by ConnectomeDB2025; inferred from the human pair; PMID 8568232

Ligand: IL15